Organism: Quadrisphaera granulorum. Proteins placed by automatic annotation (unreviewed entries).

Sub-pathway: FAD from FMN
Step 1 of 1: FAD synthase (EC 2.7.7.2). Genes: BXY45_1525 (A0A315ZKJ8), BXY45_10851 (A0A316ABB2)
  FMN + ATP + H(+) = FAD + diphosphate [RHEA:17237]
Step 1 of 1: FAD synthase (EC 2.7.7.2); riboflavin kinase (EC 2.7.1.26). Genes: BXY45_101439 (A0A316AFR9)
  FMN + ATP + H(+) = FAD + diphosphate [RHEA:17237]
  riboflavin + ATP = FMN + ADP + H(+) [RHEA:14357]

Pathway: FAD biosynthesis (cofactor biosynthesis) in Quadrisphaera granulorum.
